One subsystem of AGORA2 Faecalibacterium cf prausnitzii KLE1255, a genome-scale metabolic model of Faecalibacterium cf prausnitzii KLE1255, version 2.01: 4 reactions and 7 genes.

- L-Arogenate + NAD+ ⇌ CO2 + NADH + L-tyrosine in the cytosol. Arogenate dehydrogenase (NAD+) (EC 1.3.1.43), encoded by 748224.3.1643_24.peg.
- 2-Oxoglutarate + L-tyrosine ⇌ 3-(4-hydroxyphenyl)pyruvate + L-glutamate in the cytosol. Tyrosine Transaminase (EC 2.6.1.1, 2.6.1.5, 2.6.1.57, 2.6.1.9), encoded by 748224.3.158_16_21.peg or 748224.3.158_16_21.peg or 748224.3.1704_20.peg or 748224.3.2073_21.peg or 748224.3.2437_21.peg or 748224.3.695_21.peg.
- NAD+ + Prephenate → 3-(4-hydroxyphenyl)pyruvate + CO2 + NADH in the cytosol. prephenate dehydrogenase (EC 1.3.1.12), encoded by 748224.3.1643_24.peg.
- NADP+ + Prephenate → 3-(4-hydroxyphenyl)pyruvate + CO2 + NADPH in the cytosol. PrephenateNADP+ oxidoreductase(decarboxylating) (EC 1.3.1.13), encoded by 748224.3.peg.1643.

Genes: 748224.3.1643_24.peg, 748224.3.peg.1643, 748224.3.158_16_21.peg, 748224.3.1704_20.peg, 748224.3.2073_21.peg, 748224.3.2437_21.peg, 748224.3.695_21.peg

Subsystem: Tyrosine metabolism